A KEGG organism pathway
Organism: Sphingobium xenophagum (Prokaryotes > Bacteria > Alphaproteobacteria > Sphingobium)
The steps and any description are KEGG's general ones. This genome's genes are matched to them by orthology.

[Reaction sequence 1]
(1) Starch => D-Glucose 1-phosphate. Starch + Orthophosphate <=> Amylose + D-Glucose 1-phosphate (R02111, EC 2.4.1.1). Catalysed by glycogen phosphorylase: CJD35_14650; glycogen debranching enzyme: glgX (CJD35_14630).
(2) D-Glucose 1-phosphate <=> D-Glucose 6-phosphate (R08639, EC 5.4.2.2). Catalysed by phosphoglucomutase: CJD35_12605.

[Further reactions]
- D-Glucose 1-phosphate => ADP-glucose. ATP + D-Glucose 1-phosphate <=> Diphosphate + ADP-glucose (R00948, EC 2.7.7.27). Catalysed by glucose-1-phosphate adenylyltransferase: glgC (CJD35_14640).
- D-Glucose 1-phosphate => UDP-glucose. UTP + D-Glucose 1-phosphate <=> Diphosphate + UDP-glucose (R00289, EC 2.7.7.9). Catalysed by UTP--glucose-1-phosphate uridylyltransferase: CJD35_03865.
- D-Glucose 1-phosphate => CDP-glucose. CTP + D-Glucose 1-phosphate <=> Diphosphate + CDP-glucose (R00956, EC 2.7.7.33). Catalysed by glucose-1-phosphate cytidylyltransferase: rfbF (CJD35_11215).
- D-Glucose => D-Glucose 6-phosphate. ATP + D-Glucose <=> ADP + D-Glucose 6-phosphate (R00299, EC 2.7.1.2). Catalysed by glucokinase: glk (CJD35_00495).
- D-Glucose 6-phosphate <=> D-Fructose 6-phosphate (R00771, EC 5.3.1.9). Catalysed by glucose-6-phosphate isomerase: CJD35_12935.
- UDP-glucose + D-Glucose 6-phosphate => alpha,alpha'-Trehalose 6-phosphate. UDP-glucose + alpha-D-Glucose 6-phosphate <=> UDP + alpha,alpha'-Trehalose 6-phosphate (R02737, EC 2.4.1.15). Catalysed by trehalose 6-phosphate synthase: otsA (CJD35_13865).
- alpha,alpha'-Trehalose 6-phosphate => alpha,alpha-Trehalose. alpha,alpha'-Trehalose 6-phosphate + H2O <=> alpha,alpha-Trehalose + Orthophosphate (R02778, EC 3.1.3.12). Catalysed by trehalose 6-phosphate phosphatase: otsB (CJD35_13855).
- Cellobiose => D-Glucose. Cellobiose + H2O <=> 2 D-Glucose (R00306, EC 3.2.1.21). Catalysed by beta-glucosidase: CJD35_07975.
- Cellodextrin => Cellobiose + D-Glucose. Cellodextrin + (n-2) H2O <=> (n-2) D-Glucose + Cellobiose (R02887, EC 3.2.1.21). Catalysed by beta-glucosidase: CJD35_07975.
- Maltose => D-Glucose. Maltose + H2O <=> 2 D-Glucose (R00028, EC 3.2.1.20). Catalysed by alpha-glucosidase: CJD35_15085, CJD35_15090, CJD35_17655.
- Sucrose => D-Glucose + D-Fructose. Sucrose + H2O <=> D-Fructose + D-Glucose (R00801, EC 3.2.1.20). Catalysed by alpha-glucosidase: CJD35_15085, CJD35_15090, CJD35_17655.
- D-Fructose => D-Fructose 6-phosphate. ATP + D-Fructose <=> ADP + D-Fructose 6-phosphate (R00760, EC 2.7.1.4). Catalysed by fructokinase: CJD35_17150.
- Sucrose => Levan + D-Glucose. D-Glucose + Levan <=> Sucrose + Levan (R05140, EC 2.4.1.10). Catalysed by levansucrase: CJD35_17155.
- beta-D-Glucoside => D-Glucose. beta-D-Glucoside + H2O <=> D-Glucose + ROH (R03527, EC 3.2.1.21). Catalysed by beta-glucosidase: CJD35_07975.

The pathway described above: Starch and sucrose metabolism - Sphingobium xenophagum
KEGG pathway shyd00500
Class: Metabolism > Carbohydrate metabolism
